Organism: Ignicoccus islandicus DSM 13165. Proteins placed by automatic annotation (unreviewed entries).

Member: 7-carboxy-7-deazaguanine synthase (EC 4.3.99.3). Genes: queE (EYM_00085, A0A0U3F5I7)
  6-carboxy-5,6,7,8-tetrahydropterin + H(+) = 7-carboxy-7-carbaguanine + NH4(+) [RHEA:27974]
Member: 7-cyano-7-deazaguanine synthase (EC 6.3.4.20). Genes: queC (EYM_03515, A0A0U3FQD1)
  7-carboxy-7-carbaguanine + NH4(+) + 2 ATP = 7-cyano-7-carbaguanine + 2 AMP + 2 diphosphate + 2 H(+) [RHEA:27982]

Pathway: 7-cyano-7-deazaguanine biosynthesis (purine metabolism) in Ignicoccus islandicus DSM 13165.
